L-phenylalanine degradation in Rhodanobacter fulvus Jip2

Class: Amino-acid degradation. Proteins placed by automatic annotation (unreviewed entries).

Sub-pathway: acetoacetate and fumarate from L-phenylalanine
Step 1 of 6: phenylalanine 4-monooxygenase (EC 1.14.16.1). Genes: phhA (UU9_14050, I4VL44)
  (6R)-L-erythro-5,6,7,8-tetrahydrobiopterin + L-phenylalanine + O2 = (4aS,6R)-4a-hydroxy-L-erythro-5,6,7,8-tetrahydrobiopterin + L-tyrosine [RHEA:20273]
Step 4 of 6: homogentisate 1,2-dioxygenase (EC 1.13.11.5). Genes: hmgA (UU9_03987, I4VWJ8)
  homogentisate + O2 = 4-maleylacetoacetate + H(+) [RHEA:15449]
